# Secondary metabolism > terpenoids > methylerythritol phosphate (MEP) pathway > 4-hydroxy-3-methylbut-2-enyl diphosphate synthase

Organism: Davidia involucrata
Source: MapMan bin assignment (PLAZA 5.0)

Genes assigned to this bin (1):
- Dinv32749

Identifier: 9.1.2.7
Parent bin: Secondary metabolism > terpenoids > methylerythritol phosphate (MEP) pathway
